S-adenosyl-L-methionine biosynthesis in Candidatus Naiadarchaeum limnaeum

Class: Amino-acid biosynthesis. Proteins placed by automatic annotation (unreviewed entries).

Other members. Genes: H1016_05060 (A0A832X6H6)
